One subsystem of EMBL GEMs Cyclobacterium marinum DSM 745, a genome-scale metabolic model of Cyclobacterium marinum DSM 745: 3 reactions and 2 genes.
The model file names no subsystems; reactions are grouped by the subsystem or pathway that their identifiers have in BiGG, VMH, KEGG or MetaCyc, so a group may be only a fragment of its pathway.

- Acetyl-CoA + H2O + 2,3,4,5-Tetrahydrodipicolinate -> CoA + N-Acetyl-L-2-amino-6-oxopimelate in the cytosol. L-2,3,4,5-tetrahydrodipicolinate N2-acetyltransferase (EC 2.3.1.89), encoded by WP_014020359.1.
- L-Glutamate + N-Acetyl-L-2-amino-6-oxopimelate <-> 2-Oxoglutarate + N6-Acetyl-LL-2,6-diaminoheptanedioate in the cytosol. E N-acetyl-L,L-diaminopimelate aminotransferase (EC 2.6.1.-), encoded by WP_014021906.1.
- H2O + N6-Acetyl-LL-2,6-diaminoheptanedioate <-> LL-2,6-Diaminoheptanedioate + Acetate in the cytosol. N-acetyl-L,L-diaminopimelate deacetylase (EC 3.5.1.47), no gene assigned.

Subsystem: Lysine biosynthesis